L-serine biosynthesis in Salinisphaera shabanensis E1L3A

Class: Amino-acid biosynthesis. Proteins placed by automatic annotation (unreviewed entries).

Sub-pathway: L-serine from 3-phospho-D-glycerate
Step 2 of 3: phosphoserine transaminase (EC 2.6.1.52). Genes: serC (SSPSH_002409, U2E4C4)
  O-phospho-L-serine + 2-oxoglutarate = 3-phosphooxypyruvate + L-glutamate [RHEA:14329]
  4-(phosphooxy)-L-threonine + 2-oxoglutarate = (R)-3-hydroxy-2-oxo-4-phosphooxybutanoate + L-glutamate [RHEA:16573]
